C4 acid pathway in Cuscuta campestris

Class: Photosynthesis. Proteins placed by automatic annotation (unreviewed entries).

Member: glycine transaminase (EC 2.6.1.4); alanine--glyoxylate transaminase (EC 2.6.1.44). Genes: CCAM_LOCUS17743 (A0A484LI51), CCAM_LOCUS31737 (A0A484MLX2)
  glycine + 2-oxoglutarate = glyoxylate + L-glutamate [RHEA:14089]
  glyoxylate + L-alanine = glycine + pyruvate [RHEA:24248]
Other members. Genes: CCAM_LOCUS25516 (A0A484M4H6), CCAM_LOCUS25514 (A0A484M6Q5), CCAM_LOCUS40435 (A0A484NCM5), CCAM_LOCUS40433 (A0A484NDP8)
